Organism: Brachybacterium faecium DSM 4810, genome GCF_000023405.1 (Actinomycetota); 12 of 18 orthologous groups of one pathway present.

- GlpA, Glycerol-3-phosphate dehydrogenase (COG0578; EC 1.1.5.3): BFAE_RS14850 (WP_015776958.1, 583 aa)
- GpsA, Glycerol-3-phosphate dehydrogenase (COG0240; EC 1.1.1.94): BFAE_RS09160 (WP_015775879.1, 356 aa), BFAE_RS13855 (WP_015776760.1, 333 aa)
- DAK1, Dihydroxyacetone kinase (COG2376; EC 2.7.1.29;EC 2.7.1.121): BFAE_RS00260 (WP_012803714.1, 571 aa), BFAE_RS00580 (WP_012803776.1, 332 aa), BFAE_RS00585 (WP_012803777.1, 229 aa), BFAE_RS14785 (WP_015776945.1, 578 aa)
- Idi, Isopentenyldiphosphate isomerase (COG1443; EC 5.3.3.2): BFAE_RS02200 (WP_012804097.1, 200 aa)
- LldD, Isopentenyl-diphosphate delta-isomerase (COG1304; EC 5.3.3.2): BFAE_RS05920 (WP_012804815.1, 418 aa)
- Dxr, 1-deoxy-D-xylulose 5-phosphate reductoisomerase (COG0743; EC 1.1.1.267): BFAE_RS05030 (WP_012804642.1, 401 aa)
- IspA, Geranylgeranyl pyrophosphate synthase (COG0142; EC 2.5.1.10): BFAE_RS02195 (WP_012804096.1, 382 aa), BFAE_RS07065 (WP_012805033.1, 377 aa), BFAE_RS10715 (WP_015776173.1, 335 aa)
- IspD, 2-C-methyl-D-erythritol 4-phosphate cytidylyltransferase (COG1211; EC 2.7.7.60): BFAE_RS04555 (WP_012804551.1, 251 aa), BFAE_RS04565 (WP_245530154.1, 259 aa), BFAE_RS13100 (WP_015776619.1, 228 aa)
- IspE, 4-diphosphocytidyl-2-C-methyl-D-erythritol 2-phosphate synthase (COG1947; EC 2.7.1.148): BFAE_RS06570 (WP_012804944.1, 308 aa)
- IspF, 2-C-methyl-D-erythritol 2,4-cyclodiphosphate synthase (COG0245; EC 4.6.1.12): BFAE_RS04545 (WP_012804549.1, 171 aa)
- IspG, 4-hydroxy-3-methylbut-2-enyl diphosphate synthase IspG/GcpE (COG0821; EC 1.17.7.1;EC 1.17.7.3): BFAE_RS05040 (WP_012804644.1, 386 aa)
- IspH, 4-Hydroxy-3-methylbut-2-enyl diphosphate reductase IspH (COG0761; EC 1.17.7.4): BFAE_RS11380 (WP_015776295.1, 337 aa)
Not found in this genome: GldA (COG0371), PksG (COG3425), HMG1 (COG1257), ERG12 (COG1577), ERG8 (COG3890), MVD1 (COG3407)

Pathway or system: Isoprenoid biosynthesis.
